Organism: Rubricoccus marinus. Proteins placed by automatic annotation (unreviewed entries).

Sub-pathway: dUMP from dCTP (dUTP route)
Step 2 of 2: dUTP diphosphatase (EC 3.6.1.23). Genes: dut (BSZ36_08990, A0A259TZI5)
  dUTP + H2O = dUMP + diphosphate + H(+) [RHEA:10248]

Pathway: dUMP biosynthesis (pyrimidine metabolism) in Rubricoccus marinus.
